1,6-anhydro-N-acetylmuramate degradation in Stenotrophomonas terrae

Class: Amino-sugar metabolism. Proteins placed by automatic annotation (unreviewed entries).

Member: anhydro-N-acetylmuramic acid kinase (EC 2.7.1.170). Genes: anmK (ABB27_15425, A0A0R0CHK8)
  1,6-anhydro-N-acetyl-beta-muramate + ATP + H2O = N-acetyl-D-muramate 6-phosphate + ADP + H(+) [RHEA:24952]
